MapMan bin: Protein biosynthesis > aminoacyl-tRNA synthetase activities > asparagine-tRNA ligase
Species: Utricularia gibba
Database: MapMan bin assignment (PLAZA 5.0)
Identifier: 17.2.3
Parent bin: Protein biosynthesis > aminoacyl-tRNA synthetase activities

Genes assigned to this bin (4):
unitig_22.g5224, unitig_61.g26184, unitig_8.g3697, unitig_899.g15394
